Pathway: Fructose and mannose metabolism - Encephalitozoon hellem
KEGG pathway ehe00051
Organism: Encephalitozoon hellem (Eukaryotes > Fungi > Fungi incertae sedis > Microsporidia)
Genes are placed on KEGG's reference pathway by orthology. The organism may not use every step.
Class: Metabolism > Carbohydrate metabolism

GDP-Man biosynthesis, Man => GDP-Man (module M01015, complete in this genome):
Step 1: D-Mannose => D-Mannose 6-phosphate. ATP + D-Mannose <=> ADP + D-Mannose 6-phosphate (R01326, EC 2.7.1.1). Catalysed by hexokinase: EHEL_111430.
Step 2: D-Mannose 6-phosphate <=> D-Mannose 1-phosphate (R01818, EC 5.4.2.8). Catalysed by phosphomannomutase: EHEL_050290.
Step 3: D-Mannose 1-phosphate => GDP-mannose. GTP + D-Mannose 1-phosphate <=> Diphosphate + GDP-mannose (R00885, EC 2.7.7.13). Catalysed by mannose-1-phosphate guanylyltransferase: EHEL_110570.

Further reactions:
  D-Fructose => D-Fructose 6-phosphate. ATP + D-Fructose <=> ADP + D-Fructose 6-phosphate (R00760, EC 2.7.1.1). Catalysed by hexokinase: EHEL_111430.
  D-Fructose 6-phosphate => D-Fructose 1,6-bisphosphate. ATP + D-Fructose 6-phosphate <=> ADP + D-Fructose 1,6-bisphosphate (R00756, EC 2.7.1.11). Catalysed by 6-phosphofructokinase 1: EHEL_030590.
  D-Fructose 1,6-bisphosphate <=> D-Glyceraldehyde 3-phosphate. D-Fructose 1,6-bisphosphate <=> Glycerone phosphate + D-Glyceraldehyde 3-phosphate (R01068, EC 4.1.2.13). Catalysed by fructose-bisphosphate aldolase, class I: EHEL_010100.
  D-Glyceraldehyde 3-phosphate <=> Glycerone phosphate (R01015, EC 5.3.1.1). Catalysed by triosephosphate isomerase (TIM): EHEL_110110.
  D-Fructose 1-phosphate <=> Glycerone phosphate + D-Glyceraldehyde (R02568, EC 4.1.2.13). Catalysed by fructose-bisphosphate aldolase, class I: EHEL_010100.
  D-Sorbitol <=> alpha-D-Glucose. D-Sorbitol + NADP+ <=> alpha-D-Glucose + NADPH + H+ (R01787, EC 1.1.1.21). Catalysed by aldehyde reductase: EHEL_010850.

Modules complete in this genome:
  GDP-Man biosynthesis, Man => GDP-Man (M01015)
